Organism: Fusarium anthophilum. Proteins placed by automatic annotation (unreviewed entries).

Member: molybdopterin synthase (EC 2.8.1.12). Genes: cnxH (FANTH_13056, A0A8H5DQP3)
  2 [molybdopterin-synthase sulfur-carrier protein]-C-terminal-Gly-aminoethanethioate + cyclic pyranopterin phosphate + H2O = molybdopterin + 2 [molybdopterin-synthase sulfur-carrier protein]-C-terminal Gly-Gly + 2 H(+) [RHEA:26333]
Member: molybdopterin molybdotransferase (EC 2.10.1.1); molybdopterin adenylyltransferase (EC 2.7.7.75). Genes: FANTH_7682 (A0A8H4ZDK9)
  adenylyl-molybdopterin + molybdate = Mo-molybdopterin + AMP + H(+) [RHEA:35047]
  molybdopterin + ATP + H(+) = adenylyl-molybdopterin + diphosphate [RHEA:31331]
Member: molybdopterin-synthase adenylyltransferase (EC 2.7.7.80); molybdopterin synthase sulfurtransferase (EC 2.8.1.11). Genes: uba4 (FANTH_14022, A0A8H4YLD1)
  [molybdopterin-synthase sulfur-carrier protein]-C-terminal Gly-Gly + ATP + H(+) = [molybdopterin-synthase sulfur-carrier protein]-C-terminal Gly-Gly-AMP + diphosphate [RHEA:43616]
  [molybdopterin-synthase sulfur-carrier protein]-C-terminal Gly-Gly-AMP + S-sulfanyl-L-cysteinyl-[cysteine desulfurase] + AH2 = [molybdopterin-synthase sulfur-carrier protein]-C-terminal-Gly-aminoethanethioate + L-cysteinyl-[cysteine desulfurase] + A + AMP + 2 H(+) [RHEA:48612]
Member: GTP 3',8-cyclase (EC 4.1.99.22). Genes: FANTH_256 (A0A8H4ZYB1)
  GTP + AH2 + S-adenosyl-L-methionine = (8S)-3',8-cyclo-7,8-dihydroguanosine 5'-triphosphate + 5'-deoxyadenosine + L-methionine + A + H(+) [RHEA:49576]
Member: cyclic pyranopterin monophosphate synthase (EC 4.6.1.17). Genes: FANTH_257 (A0A8H4ZY65)
  (8S)-3',8-cyclo-7,8-dihydroguanosine 5'-triphosphate = cyclic pyranopterin phosphate + diphosphate [RHEA:49580]
Other members. Genes: cnxG (FANTH_4295, A0A8H5E809)

Pathway: molybdopterin biosynthesis (cofactor biosynthesis) in Fusarium anthophilum.
